Lipoprotein biosynthesis (N-acyl transfer) in Brevundimonas viscosa

Class: Protein modification. Proteins placed by automatic annotation (unreviewed entries).

Member: apolipoprotein N-acyltransferase (EC 2.3.1.269). Genes: lnt (SAMN05192570_0768, A0A1I6P2G1)
  N-terminal S-1,2-diacyl-sn-glyceryl-L-cysteinyl-[lipoprotein] + a glycerophospholipid = N-acyl-S-1,2-diacyl-sn-glyceryl-L-cysteinyl-[lipoprotein] + a 2-acyl-sn-glycero-3-phospholipid + H(+) [RHEA:48228]
